Ascorbate biosynthesis

Organism: Brachypodium distachyon
Source: Plant Reactome R-BDI-1119410; GO: L-ascorbic acid biosynthetic process (GO:0019853)

Inferred computationally, by protein orthology, from the curated rice pathway; names of forms and residue numbers follow that pathway's proteins.

Parent pathway: Cofactor biosyntheses

Steps in order:

Reaction 1: Conversion of G6P to F6P
Outputs: Fru(6)P
Takes place in: cytosol
Catalyst: glucose 6-phosphate isomerases, glucose-6-phosphate isomerase activity (EC 5.3.1.9)
Where:
  Fru(6)P = beta-D-fructofuranose 6-phosphate(2-)
  glucose 6-phosphate isomerases = any of LOC100821500, LOC100828035
Next: step 2
Leads on, in another pathway, to: mannose-6-phosphate->fructose-6-phosphate (in Mannose degradation)

Reaction 2: Conversion of F6P to M6P
Fru(6)P → Man6P
Takes place in: cytosol
Catalyst: mannose-6-phosphate isomerase, mannose-6-phosphate isomerase activity (EC 5.3.1.8)
Where:
  Man6P = D-mannopyranose 6-phosphate(2-)
  mannose-6-phosphate isomerase = any of LOC100835530, LOC100843298
Follows, from another pathway: Mannokinase (in GDP-mannose metabolism)
Next: step 3

Reaction 3: Conversion of M6P to M1P
Man6P → alpha-D-mannose 1-phosphate
Takes place in: cytosol
Catalyst: PMM, phosphomannomutase activity (EC 5.4.2.8)
Follows, from another pathway: Mannokinase (in GDP-mannose metabolism)
Next: step 4

Reaction 4: Conversion of M1P to GDP-mannose
alpha-D-mannose 1-phosphate + GTP → GDP-Man + PPi
Takes place in: cytosol
Catalyst: mannose-1-phosphate guanylyltransferase, mannose-1-phosphate guanylyltransferase (GTP) activity (EC 2.7.7.13)
Where:
  GDP-Man = GDP-alpha-D-mannose(2-)
  mannose-1-phosphate guanylyltransferase = any of LOC100822211, LOC100838729
Next: step 5

Reaction 5: Conversion of GDP-mannose to GDP-galactose
GDP-Man → GDP-L-galactose
Takes place in: cytosol
Catalyst: LOC100826361, GDP-mannose 3,5-epimerase activity (EC 5.1.3.18)

Reaction 6: Conversion of G1P to L-Gal
alpha-L-galactose-1-phosphate [cytosol] + H2O → L-galactose [cytosol] + Pi [cytosol]
Catalyst: LOC100844148 [cytosol], L-galactose-1-phosphate phosphatase activity
Where:
  alpha-L-galactose-1-phosphate = beta-L-galactose 1-phosphate
  L-galactose = alpha-L-galactose
Next: step 7

Reaction 7: Conversion of L-Gal to L-galactono-1,4-lactone
NAD+ + L-galactose → NADH + H+ + L-galactono-1,4-lactone
Takes place in: cytosol
Catalyst: LOC100840848, L-galactose dehydrogenase activity (EC 1.1.1.316)
Next: step 8

Reaction 8: Formation of ascorbate from L-galactono-1,4-lactone
2 ferricytochrome c [mitochondrial inner membrane] + L-galactono-1,4-lactone [cytosol] → 2 ferrocytochrome c [mitochondrial inner membrane] + 3 H+ [mitochondrial intermembrane space] + AscH- [cytosol]
Catalyst: LOC100840661 [mitochondrial inner membrane], galactonolactone dehydrogenase activity (EC 1.3.2.3)
Where:
  AscH- = L-ascorbate

Genes (11): LOC100821500, LOC100822211, LOC100826361, LOC100828035, LOC100835530, LOC100838729, LOC100840661, LOC100840848, LOC100843298, LOC100844148, PMM